# Nucleotide metabolism > pyrimidines > catabolism > cytidine deaminase

Organism: Gossypium hirsutum
Source: MapMan bin assignment (PLAZA 5.0)

Genes assigned to this bin (6):
- Gohir.A05G029400
- Gohir.A08G245300
- Gohir.A13G193500
- Gohir.D05G030900
- Gohir.D08G266301
- Gohir.D13G199300

Identifier: 6.2.4.2
Parent bin: Nucleotide metabolism > pyrimidines > catabolism
